Protein lipoylation via endogenous pathway in Aureobasidium pullulans EXF-150

Class: Protein modification. Proteins placed by automatic annotation (unreviewed entries).

Sub-pathway: protein N(6)-(lipoyl)lysine from octanoyl-[acyl-carrier-protein]
Step 1 of 2: lipoyl(octanoyl) transferase (EC 2.3.1.181). Genes: M438DRAFT_308547 (A0A074XUL9)
  octanoyl-[ACP] + L-lysyl-[protein] = N(6)-octanoyl-L-lysyl-[protein] + holo-[ACP] + H(+) [RHEA:17665]
Step 2 of 2: lipoyl synthase (EC 2.8.1.8). Genes: M438DRAFT_263727 (A0A074XV28)
  [[Fe-S] cluster scaffold protein carrying a second [4Fe-4S](2+) cluster] + N(6)-octanoyl-L-lysyl-[protein] + 2 oxidized [2Fe-2S]-[ferredoxin] + 2 S-adenosyl-L-methionine + 4 H(+) = [[Fe-S] cluster scaffold protein] + N(6)-[(R)-dihydrolipoyl]-L-lysyl-[protein] + 4 Fe(3+) + 2 hydrogen sulfide + 2 5'-deoxyadenosine + 2 L-methionine + 2 reduced [2Fe-2S]-[ferredoxin] [RHEA:16585]
